# alpha-Linolenic acid metabolism - Oceanobacillus kimchii
KEGG pathway okm00592
Organism: Oceanobacillus kimchii (Prokaryotes > Bacteria > Bacilli > Oceanobacillus)
Projected from a reference pathway through KEGG orthologs, so not all of it need apply to this organism.
Only part of this genome's gene assignments is listed here.
Class: Metabolism > Lipid metabolism

[Reactions]
3-Oxo-OPC8-CoA => OPC6-CoA. OPC6-CoA + Acetyl-CoA <=> CoA + 3-Oxo-OPC8-CoA (R07891, EC 2.3.1.16). Catalysed by acetyl-CoA acyltransferase: ACN6MR_12350.
3-Oxo-OPC6-CoA => OPC4-CoA. OPC4-CoA + Acetyl-CoA <=> CoA + 3-Oxo-OPC6-CoA (R07895, EC 2.3.1.16). Catalysed by acetyl-CoA acyltransferase: ACN6MR_12350.
3-Oxo-OPC4-CoA => (+)-7-Isojasmonic acid CoA. (+)-7-Isojasmonic acid CoA + Acetyl-CoA <=> CoA + 3-Oxo-OPC4-CoA (R07899, EC 2.3.1.16). Catalysed by acetyl-CoA acyltransferase: ACN6MR_12350.
